Aminoacyl-tRNA synthetases in Candidatus Niyogibacteria bacterium

Genome GCA_016432485.1 (Other_Bacteria); 20 of 26 orthologous groups present.

- AlaS, Alanyl-tRNA synthetase (COG0013; EC 6.1.1.7): HYY55_01170 (QQG46440.1, 567 aa)
- ArgS, Arginyl-tRNA synthetase (COG0018; EC 6.1.1.19): HYY55_03875 (QQG46071.1, 523 aa)
- AspS, Aspartyl-tRNA synthetase (COG0173; EC 6.1.1.12): HYY55_00220 (QQG46260.1, 475 aa)
- CysS, Cysteinyl-tRNA synthetase (COG0215; EC 6.1.1.16): HYY55_00745 (QQG46361.1, 458 aa)
- GatA, Asp-tRNAAsn/Glu-tRNAGln amidotransferase A subunit or related amidase (COG0154; EC 6.3.5.7): HYY55_04310 (QQG46657.1, 483 aa)
- GatB, Asp-tRNAAsn/Glu-tRNAGln amidotransferase B subunit (COG0064): HYY55_00815 (QQG46373.1, 487 aa)
- GatC, Asp-tRNAAsn/Glu-tRNAGln amidotransferase C subunit (COG0721): HYY55_04305 (QQG46152.1, 74 aa)
- GRS1, Glycyl-tRNA synthetase (COG0423; EC 6.1.1.14): HYY55_03905 (QQG46077.1, 426 aa)
- HisS, Histidyl-tRNA synthetase (COG0124; EC 6.1.1.21): HYY55_02405 (QQG45813.1, 457 aa)
- IleS, Isoleucyl-tRNA synthetase (COG0060; EC 6.1.1.5): HYY55_03885 (QQG46073.1, 1135 aa)
- LeuS, Leucyl-tRNA synthetase (COG0495; EC 6.1.1.4): HYY55_03940 (QQG46084.1, 993 aa)
- LysU, Lysyl-tRNA synthetase (class II) (COG1190; EC 6.1.1.6): HYY55_00275 (QQG46271.1, 485 aa)
- MetG, Methionyl-tRNA synthetase (COG0143; EC 6.1.1.10): HYY55_03925 (QQG46081.1, 522 aa)
- PheS, Phenylalanyl-tRNA synthetase alpha subunit (COG0016; EC 6.1.1.20): HYY55_04345 (QQG46155.1, 381 aa)
- ProS, Prolyl-tRNA synthetase (COG0442; EC 6.1.1.15): HYY55_00360 (QQG46287.1, 410 aa)
- SerS, Seryl-tRNA synthetase (COG0172; EC 6.1.1.11): HYY55_00460 (QQG46307.1, 423 aa)
- TrpS, Tryptophanyl-tRNA synthetase (COG0180; EC 6.1.1.2): HYY55_02680 (QQG45864.1, 331 aa)
- TyrS, Tyrosyl-tRNA synthetase (COG0162; EC 6.1.1.1): HYY55_02980 (QQG45920.1, 398 aa)
- ThrS, Threonyl-tRNA synthetase (COG0441; EC 6.1.1.3): HYY55_00805 (QQG46371.1, 402 aa)
- ValS, Valyl-tRNA synthetase (COG0525; EC 6.1.1.9): HYY55_03410 (QQG45996.1, 743 aa)
Not found in this genome: AsnS (COG0017), GlyS (COG0751), GlyQ (COG0752), LysS (COG1384), PheT (COG0072), SepRS (COG2024)
